Organism: Arabidopsis halleri
Source: AhalleriCyc enzyme list, placed on PMN pathways by enzyme name (computationally predicted pathway/genome database)

Reactions in order:
1. starch + n ATP + n H2O => a 6-phosphogluco-amylopectin + n AMP + n phosphate (EC 2.7.9.4)
   no enzyme is linked to this step in the database
2. a 6-phosphogluco-amylopectin + n ATP + n H2O => a 6-phosphogluco-3-phosphogluco-amylopectin + n AMP + n phosphate (EC 2.7.9.5)
   enzyme: 6-phosphoglucan starch, water dikinase, encoded by Ah6G28810, Ah6G28830, Ah6G00830
3. a 6-phosphogluco-3-phosphogluco-amylopectin + n H2O => an exposed unphosphorylated, unbranched malto-oligosaccharide tail on amylopectin + n phosphate (EC 3.1.3)
   enzyme: 6-phosophogluco-3-phosphogluco-starch phosphatase, encoded by Ah3G07430, Ah5G21760, Ah5G22240
4. a 6-phosphogluco-amylopectin + n H2O => an exposed unphosphorylated, unbranched malto-oligosaccharide tail on amylopectin + n phosphate (EC 3.1.3)
   enzyme: 6-phosophogluco-starch phosphatase, encoded by Ah3G07430, Ah5G21760, Ah5G22240
   follows step 1
5. an exposed unphosphorylated, unbranched malto-oligosaccharide tail on amylopectin + n H2O => maltose + an exposed unphosphorylated, (α-1,6)-branched malto-oligosaccharide tail on amylopectin (EC 3.2.1.2)
   no enzyme is linked to this step in the database
   follows step 3
6. an exposed unphosphorylated, (α-1,6)-branched malto-oligosaccharide tail on amylopectin + n H2O => amylopectin + n linear malto-oligosaccharide (EC 3.2.1.68)
   no enzyme is linked to this step in the database
   follows step 7
7. a linear malto-oligosaccharide + H2O => a linear malto-oligosaccharide + maltose (EC 3.2.1.2)
   no enzyme is linked to this step in the database
8. a glucan + maltotriose <=> a glucan + D-glucopyranose (EC 2.4.1.25)
   no enzyme is linked to this step in the database
9. an exposed unphosphorylated, unbranched malto-oligosaccharide tail on amylopectin + n H2O => amylopectin + maltose (EC 3.2.1.2)
   no enzyme is linked to this step in the database
   follows step 3, 4

Genes (6): Ah6G28810, Ah6G28830, Ah6G00830, Ah3G07430, Ah5G21760, Ah5G22240

The pathway described above is: starch degradation II

Identifier: PWY-6724
Synonyms: starch mobilization in chloroplast stroma; transitory starch degradation in chloroplast stroma; starch degradation in chloroplast stroma
Pathway class: Starch Degradation
Linked pathways: starch -> starch biosynthesis; D-GLUCOSE -> to cytosol -> sucrose biosynthesis I (from photosynthesis)
Evidence in the reference record: computational, experimental
References: PMID 12508068, 10907795, 15286293, 20443193, 11468361, 9750347, 9761796, 11359613, 12508060, 10652124, 20192737, 17631522, 20018599, 19141707

Summary (from the reference record of this pathway):
General Background Plants accumulate and mobilize starch in both photosynthetic tissue (leaves) and non-photosynthetic storage tissues (such as tuber and seed endosperm). In leaves, starch is synthesized during the light period and is degraded during the dark period. In storage tissues, starch is degraded during tuber sprouting and seed germinating. Except for seed endosperm where starch degradation occurs in an acellular tissue, starch degradation generally occurs in the plastids (chloroplast of leaves and amyloplast of tubers) where starch accumulates. Isoforms of the starch degradation enzymes are also found and in many cases abundant in extra-plastidic subcellular locations in leaves and tubers. Their physiological functions are not well understood [PMID 20192737]. About This Pathway In leaves, starch biosynthesis leads to the formation of granules in the chloroplast stroma during the light period and the granules are degraded during the dark period. The starch granules have very complex structures. Starch is composed of two different polyglucan chains, amylopectins and α-amyloses. The amylopectin chains form double helices that are tightly packed in layers of crystalline lamellae. Starch degradation must proceed from the outside of these granules and requires the disruption of the tight association between amylopectin chains [PMID 20192737]. Recent work has helped to reveal multiple enzymes that are involved in making the exterior polyglucan chains on the starch polymers more accessible to hydrolytic degradation. Notably, in Arabidopsis two enzymes, glucan, water dikinase (GWD) [PMID 16914145, 17666166] and phosphoglucan, water dikinase (PWD) [PMID 15686522, 15618411] sequentially catalyze the addition of phosphate to the C6 and then the C3 residues of glucosyl residues in the amylopectin chains to move them from an insoluble to a soluble state [PMID 19325165, 20192737]. The SEX4 glucan phosphatase can help to make these soluble chains better substrates for the hydrolytic activity of β-amylases by removing the phosphates residues [PMID 20192737]. β-amylases such as BAM3 remove maltose units from the α-1,4-linked unbranched chains of the amylopectin. Maltose is then transported out of the chloroplast for inclusion in various cytosolic sugar metabolism pathways. As BAM3 and other chloroplastic β-amylases release maltose from the exposed chains, they eventually encounter branch points introduced by α-1,6-linked glucosyl residues. Glucoses linked in this manner are not substrates for β-amylases so these enzymes cannot act on the exposed chains again until a debranching enzyme, such as isoamylase 3 (ISA3) removes the α-1,6 linkages. Chloroplastic β-amylases can then continue to release maltose units for export. Malto-oligosaccharide chains containing fewer than four glucosyl residues can be acted on by DPE1 or other chloroplastic disproportionating enzymes to release glucose. This glucose is also be transported to the cytosol for use in sugar metabolism [PMID 20192737]. Though it is not depicted in this pathway, Chloroplastic β-amylases enzymes also likey act on any α-1,4-linked-malto-oligosaccharide chains that are free in the stroma that contain at least four glucose residues [PMID 20192737]. In some species, including Chlamydomonas reinhardtii [PMID 17018036]and Oryza sativa (rice) [PMID 18621947], the malto-oligosaccharides may also be broken down to α-D-glucose 1-phosphate by malto-oligosaccharide phosphorylase enzymes (see reaction). Although a chloroplastic enzyme with this activity can be found in Arabidopsis (PHS1), there is no evidence that it actually participates in starch degradation in that species [PMID 15173560]. In general, the potential in planta role of these enzymes in starch degradation remains a matter of on-going debate and investigation [PMID 20192737].
